Chaetoceros_gracilis (zimmermann-kogadeeva-group/Practical_Metabolic_modelling): Pyrimidine Metabolism
Organism: Chaetoceros neogracilis
23 reactions and 19 genes.
The model file names no subsystems; reactions are grouped by the subsystem or pathway that their identifiers have in BiGG, VMH, KEGG or MetaCyc, so a group may be only a fragment of its pathway.

- ATP + dCDP => ADP + dCTP in the cytosol. ATP:dCDP phosphotransferase, no gene assigned.
- ATP + NH4+ + UTP => ADP + Phosphate + CTP + 2 H+ in the cytosol. UTP:ammonia ligase ADP_forming, no gene assigned.
- CMP + H2O => Cytidine + Phosphate in the cytosol. 5'-nucleotidase (CMP) (EC 3.1.3.5, 3.1.3.91), encoded by g6612_t1 or g7288_t1 or g8605_t1 or g9834_t1.
- H2O + H+ + Cytidine => NH4+ + Uridine in the cytosol. Cytidine deaminase, no gene assigned.
- dGTP + Uridine => UMP + dGDP + H+ in the cytosol. dGTP:uridine 5_phosphotransferase (EC 2.7.1.48), no gene assigned.
- ATP + UMP => ADP + UDP in the cytosol. UMP kinase (EC 2.7.4.14, 2.7.4.22, 2.7.4.4), encoded by g14007_t1 or g2446_t1.
- H2O + UMP => Phosphate + Uridine in the cytosol. 5'-nucleotidase (UMP) (EC 3.1.3.5), encoded by g6612_t1 or g7288_t1 or g8605_t1 or g9834_t1.
- ATP + Uridine => ADP + H+ + UMP in the cytosol. Uridine kinase  ATPUridine (EC 2.7.1.213, 2.7.1.48), encoded by g10221_t1 or g8596_t1.
- H+ + Orotidine 5'-phosphate <=> CO2 + UMP in the cytosol. Orotidine-5'-phosphate decarboxylase (EC 4.1.1.23), no gene assigned.
- dCMP + H2O => Deoxycytidine + Phosphate in the cytosol. 5'-nucleotidase (dCMP) (EC 3.1.3.5, 3.1.3.89), encoded by g9834_t1.
- L-Glutamine + H2O + ATP + UTP => L-Glutamate + ADP + Phosphate + CTP + 2 H+ in the cytosol. UTP:L_glutamine amido_ligase ADP_forming, no gene assigned.
- Orotidine 5'-phosphate + Diphosphate <=> Orotate + 5-Phospho-alpha-D-ribose 1-diphosphate in the cytosol. Orotate phosphoribosyltransferase (EC 2.4.2.10), no gene assigned.
- (S)-Dihydroorotate + Oxygen <=> Hydrogen peroxide + Orotate in the cytosol. Dihydroorotate dehydrogenase, no gene assigned.
- (S)-Dihydroorotate + H2O <=> H+ + N-Carbamoyl-L-aspartate in the cytosol. dihydroorotase (EC 3.5.2.3), no gene assigned.
- ATP + dTDP => ADP + dTTP in the cytosol. ATP:dTDP phosphotransferase, no gene assigned.
- ATP + dTMP => ADP + dTDP in the cytosol. ATP:dTMP phosphotransferase, no gene assigned.
- ATP + dUMP => ADP + dUDP in the cytosol. Thymidylate kinase, encoded by g20479_t1 or g4220_t1.
- ATP + dUDP => ADP + dUTP in the cytosol. Nucleoside-diphosphate kinase (ATP:dUDP) (EC 2.7.4.6), encoded by g14007_t1 or g20188_t1 or g2023_t1 or g2706_t1 or g2707_t1 or g4213_t1 or g4218_t1 or g891_t1.
- ATP + Deoxyuridine => ADP + dUMP + H+ in the cytosol. ATP:deoxyuridine 5_phosphotransferase (EC 2.7.1.145, 2.7.1.21), encoded by g14653_t1.
- dUMP + 5,10-Methylenetetrahydrofolate <=> 7,8-Dihydrofolate + dTMP in the cytosol. Thymidylate synthase (EC 2.1.1.45), encoded by g801_t1.
- dTMP + H2O => Phosphate + Thymidine in the cytosol. 5'-nucleotidase (dTMP) (EC 3.1.3.35, 3.1.3.5, 3.1.3.89), encoded by g7288_t1 or g9834_t1.
- ATP + Thymidine => ADP + dTMP + H+ in the cytosol. Thymidine kinase (EC 2.7.1.145, 2.7.1.21), encoded by g14653_t1.
- dUMP + H2O => Phosphate + Deoxyuridine in the cytosol. 5'-nucleotidase (dUMP) (EC 3.1.3.5, 3.1.3.89), no gene assigned.

Genes: g20479_t1, g4220_t1, g14653_t1, g14007_t1, g2446_t1, g801_t1, g10221_t1, g8596_t1, g6612_t1, g7288_t1, g8605_t1, g9834_t1, g20188_t1, g2023_t1, g2706_t1, g2707_t1, g4213_t1, g4218_t1, g891_t1